Organism: Homo sapiens
Evidence: text mining, prediction, high-throughput screens or automatic expansion of pathway diagrams; not curated as such by hand

Text-mined or predicted regulation:
- Transcription factors without a cited paper, each regulates transcription of [this gene product]: CTCF, EGR1, FOXA1 [PAZAR, DoRothEA confidence D]

Target: MTNR1A
Identifier: P48039
Protein name: Melatonin receptor type 1A